Organism: Akkermansiaceae bacterium AJA081-3, genome GCA_017798145.1 (Verrucomicrobiota); 17 of 20 orthologous groups of one pathway present.

- PurF, Glutamine phosphoribosylpyrophosphate amidotransferase (COG0034; EC 2.4.2.14): HZ994_16035 (QTN33758.1, 640 aa)
- PurD, Phosphoribosylamine-glycine ligase (COG0151; EC 6.3.4.13): HZ994_18265 (QTN34181.1, 600 aa)
- PurN, Folate-dependent phosphoribosylglycinamide formyltransferase (COG0299; EC 2.1.2.2): HZ994_14140 (QTN33407.1, 209 aa)
- PurT, Formate-dependent phosphoribosylglycinamide formyltransferase (COG0027; EC 2.1.2.-): HZ994_00960 (QTN30954.1, 397 aa)
- PurU, Formyltetrahydrofolate hydrolase (COG0788; EC 3.5.1.10): HZ994_03195 (QTN34303.1, 280 aa)
- PurL1, Phosphoribosylformylglycinamidine (FGAM) synthase, synthetase domain (COG0046; EC 6.3.5.3): HZ994_01045 (QTN30970.1, 1249 aa)
- PurL2, Phosphoribosylformylglycinamidine (FGAM) synthase, glutamine amidotransferase domain (COG0047; EC 6.3.5.3): HZ994_01045 (QTN30970.1, 1249 aa)
- PurM, Phosphoribosylaminoimidazole (AIR) synthetase (COG0150; EC 6.3.3.1): HZ994_16040 (QTN33759.1, 331 aa)
- PurK, Phosphoribosylaminoimidazole carboxylase (NCAIR synthetase) (COG0026; EC 6.3.4.18): HZ994_09190 (QTN32495.1, 382 aa)
- PurE, Phosphoribosylcarboxyaminoimidazole (NCAIR) mutase (COG0041; EC 5.4.99.18): HZ994_09195 (QTN32496.1, 161 aa)
- PurC, Phosphoribosylaminoimidazole-succinocarboxamide (SAICAR) synthase (COG0152; EC 6.3.2.6): HZ994_18645 (QTN34253.1, 239 aa)
- PurB, Adenylosuccinate lyase (COG0015; EC 4.3.2.2): HZ994_18545 (QTN34234.1, 472 aa)
- PurH, Phosphoribosylaminoimidazolecarboxamide formyltransferase (AICAR transformylase) (COG0138; EC 2.1.2.3): HZ994_01565 (QTN31067.1, 513 aa)
- PurA, Adenylosuccinate synthase (COG0104; EC 6.3.4.4): HZ994_16080 (QTN33766.1, 423 aa)
- GuaB, IMP dehydrogenase/GMP reductase (COG0516; EC 1.1.1.205): HZ994_00145 (QTN30802.1, 484 aa)
- GuaA1, GMP synthase, glutamine amidotransferase domain (COG0518; EC 6.3.5.2): HZ994_00150 (QTN30803.1, 507 aa)
- GuaA2, GMP synthase, PP-ATPase domain/subunit (COG0519; EC 6.3.5.2): HZ994_00150 (QTN30803.1, 507 aa)
Not found in this genome: PurS (COG1828), PurP (COG1759), PurO (COG3363)

Pathway or system: Purine biosynthesis.
